Oxidative phosphorylation - Lethenteron reissneri (Far Eastern brook lamprey)
KEGG pathway lrj00190
Organism: Lethenteron reissneri (Far Eastern brook lamprey) (Eukaryotes > Animals > other Vertebrates > Jawless fishes)
Derived from the reference map by orthology, which does not show that the pathway is active here.
Class: Metabolism > Energy metabolism

Reactions:
  Succinate + Quinone => Fumarate + Hydroquinone. Quinone + Succinate <=> Hydroquinone + Fumarate (R02164, EC 1.3.5.1). Catalysed by succinate dehydrogenase (ubiquinone) flavoprotein subunit: SDHA (133349632); succinate dehydrogenase (ubiquinone) iron-sulfur subunit: SDHB (133339541); succinate dehydrogenase (ubiquinone) cytochrome b560 subunit: SDHC (133347474); succinate dehydrogenase (ubiquinone) membrane anchor subunit: SDHD (133347764).
  Ubiquinone + NADH + H+ => Ubiquinol + NAD+. Ubiquinone + NADH + H+ + 4 H+ <=> Ubiquinol + NAD+ + 4 H+ (R11945, EC 7.1.1.2). Catalysed by NADH-ubiquinone oxidoreductase chain 2: ND2 (9385088); NADH-ubiquinone oxidoreductase chain 4L: ND4L (9385090); NADH-ubiquinone oxidoreductase chain 5: ND5 (9385091); NADH dehydrogenase (ubiquinone) Fe-S protein 1: NDUFS1 (133349688); NADH dehydrogenase (ubiquinone) Fe-S protein 7: 133359785, 133359877; NADH dehydrogenase (ubiquinone) Fe-S protein 8: NDUFS8 (133359079); NADH dehydrogenase (ubiquinone) flavoprotein 1: 133348243, 133348328; NADH dehydrogenase (ubiquinone) flavoprotein 2: NDUFV2 (133356912).
  Ubiquinone + Succinate <=> Ubiquinol + Fumarate (R13223, EC 1.3.5.1). Catalysed by succinate dehydrogenase (ubiquinone) flavoprotein subunit: SDHA; succinate dehydrogenase (ubiquinone) iron-sulfur subunit: SDHB.

Other genes on the map:
  133355988: cytochrome b-c1 complex subunit Rieske, mitochondrial [K00411; EC 7.1.1.8]
  133350904: ubiquinol-cytochrome c reductase cytochrome c1 subunit [K00413]
  133358698: ubiquinol-cytochrome c reductase core subunit 2 [K00415]
  133363037: ubiquinol-cytochrome c reductase subunit 6 [K00416]
  133352910: cytochrome b-c1 complex subunit 7-like [K00417]
  133354299: ubiquinol-cytochrome c reductase subunit 10 [K00420]
  PPA1 (133350485): inorganic pyrophosphatase [K01507; EC 3.6.1.1]
  133354431: inorganic pyrophosphatase-like [K01507; EC 3.6.1.1]
  133347765: potassium-transporting ATPase alpha chain 2-like [K01544; EC 7.2.2.19]
  ATP5PB (133350193): F-type H+-transporting ATPase subunit b [K02127]
  133357146: ATP synthase F(0) complex subunit C3, mitochondrial-like [K02128]
  133346004: F-type H+-transporting ATPase subunit f [K02130]
  ATP5PF (133347234): F-type H+-transporting ATPase subunit 6 [K02131]
  133354037: ATP synthase subunit alpha, mitochondrial-like [K02132]
  ATP5F1B (133358304): ATP synthase subunit beta, mitochondrial [K02133; EC 7.1.2.2]
  ATP5F1D (133346389): F-type H+-transporting ATPase subunit delta [K02134]
  ATP5F1C (133355476): F-type H+-transporting ATPase subunit gamma [K02136]
  ATP5PD (133353439): F-type H+-transporting ATPase subunit d [K02138]
  ATP6V1H (133340890): V-type H+-transporting ATPase subunit H [K02144]
  133352987: V-type H+-transporting ATPase subunit H [K02144]
  ATP6V1A (133358486): V-type proton ATPase catalytic subunit A [K02145; EC 7.1.2.2]
  133354814: V-type H+-transporting ATPase subunit d [K02146]
  133343416: V-type H+-transporting ATPase subunit B [K02147]
  ATP6V1C1 (133344119): V-type H+-transporting ATPase subunit C [K02148]
  133352887: V-type H+-transporting ATPase subunit C [K02148]
  ATP6V1D (133343744): V-type H+-transporting ATPase subunit D [K02149]
  ATP6V1F (133355501): V-type H+-transporting ATPase subunit F [K02151]
  ATP6V0E1 (133345447): V-type H+-transporting ATPase subunit e [K02153]
  133348755: V-type proton ATPase 116 kDa subunit a 3-like isoform X1 [K02154]
  ATP6V0C (133340670): V-type H+-transporting ATPase 16kDa proteolipid subunit [K02155]
  133340634: cytochrome c oxidase assembly protein subunit 11 [K02258]
  133351743: cytochrome c oxidase assembly protein subunit 17 [K02260]
  COX2 (9385084): cytochrome c oxidase subunit 2 [K02261]
  133350639: cytochrome c oxidase subunit 5b [K02265]
  133339170: cytochrome c oxidase subunit 6a [K02266]
  133340676: cytochrome c oxidase subunit 6b [K02267]
  133353361: cytochrome c oxidase subunit 6c [K02268]
  133342625: cytochrome c oxidase subunit 7c [K02272]
  133355169: NADH dehydrogenase [ubiquinone] iron-sulfur protein 4, mitochondrial-like [K03937]
  NDUFS5 (133340796): NADH dehydrogenase (ubiquinone) Fe-S protein 5 [K03938]
  NDUFS6 (133355885): NADH dehydrogenase (ubiquinone) Fe-S protein 6 [K03939]
  NDUFA1 (133341324): NADH dehydrogenase (ubiquinone) 1 alpha subcomplex subunit 1 [K03945]
  NDUFA2 (133340937): NADH dehydrogenase (ubiquinone) 1 alpha subcomplex subunit 2 [K03946]
  NDUFA3 (133348081): NADH dehydrogenase (ubiquinone) 1 alpha subcomplex subunit 3 [K03947]
  133358406: NADH dehydrogenase [ubiquinone] 1 alpha subcomplex subunit 4-like 2 [K03948]
  NDUFA5 (133356546): NADH dehydrogenase (ubiquinone) 1 alpha subcomplex subunit 5 [K03949]
  133341007: NADH dehydrogenase [ubiquinone] 1 alpha subcomplex subunit 6-like [K03950]
  NDUFA7 (133352053): NADH dehydrogenase (ubiquinone) 1 alpha subcomplex subunit 7 [K03951]
  NDUFA9 (133347598): NADH dehydrogenase (ubiquinone) 1 alpha subcomplex subunit 9 [K03953]
  133346157: NADH dehydrogenase (ubiquinone) 1 alpha subcomplex subunit 10 [K03954]
  NDUFA10 (133349868): NADH dehydrogenase (ubiquinone) 1 alpha subcomplex subunit 10 [K03954]
  133360613: acyl carrier protein, mitochondrial-like [K03955]
  133360617: acyl carrier protein, mitochondrial-like [K03955]
  NDUFA11 (133342929): NADH dehydrogenase (ubiquinone) 1 alpha subcomplex subunit 11 [K03956]
  NDUFB1 (133356369): NADH dehydrogenase (ubiquinone) 1 beta subcomplex subunit 1 [K03957]
  NDUFB2 (133351416): NADH dehydrogenase (ubiquinone) 1 beta subcomplex subunit 2 [K03958]
  NDUFB3 (133345044): NADH dehydrogenase (ubiquinone) 1 beta subcomplex subunit 3 [K03959]
  NDUFB5 (133351045): NADH dehydrogenase (ubiquinone) 1 beta subcomplex subunit 5 [K03961]
  133359962: NADH dehydrogenase (ubiquinone) 1 beta subcomplex subunit 5 [K03961]
  NDUFB6 (133346543): NADH dehydrogenase (ubiquinone) 1 beta subcomplex subunit 6 [K03962]
  NDUFB7 (133346486): NADH dehydrogenase (ubiquinone) 1 beta subcomplex subunit 7 [K03963]
  NDUFB8 (133355524): NADH dehydrogenase (ubiquinone) 1 beta subcomplex subunit 8 [K03964]
  NDUFB10 (133346651): NADH dehydrogenase (ubiquinone) 1 beta subcomplex subunit 10 [K03966]
  NDUFC1 (133343035): NADH dehydrogenase (ubiquinone) 1 subunit C1 [K03967]
  NDUFC2 (133358639): NADH dehydrogenase (ubiquinone) 1 subunit C2 [K03968]
  133346149: cytochrome c [K08738]
  133355721: cytochrome c [K08738]
  133358403: cytochrome c [K08738]
  133355558: NADH dehydrogenase (ubiquinone) 1 beta subcomplex subunit 11 [K11351]
  NDUFA12 (133356510): NADH dehydrogenase (ubiquinone) 1 alpha subcomplex subunit 12 [K11352]
  NDUFA13 (133346697): NADH dehydrogenase (ubiquinone) 1 alpha subcomplex subunit 13 [K11353]
  LHPP (133359897): phospholysine phosphohistidine inorganic pyrophosphate phosphatase [K11725; EC 3.6.1.1, 3.1.3.-]

Modules complete in this genome:
  Succinate dehydrogenase (ubiquinone) (M00148)
  V-type ATPase, eukaryotes (M00160)
